Organism: Coniochaeta ligniaria NRRL 30616. Proteins placed by automatic annotation (unreviewed entries).

Other members. Genes: CONLIGDRAFT_707434 (A0A1J7IHL4), CONLIGDRAFT_662180 (A0A1J7INL4), CONLIGDRAFT_599567 (A0A1J7JDN3), CONLIGDRAFT_601325 (A0A1J7JGG9)

Pathway: L-arabinan degradation (glycan metabolism) in Coniochaeta ligniaria NRRL 30616.
